RYR1: predicted functional interactions
Reactome functional interaction network. Organism: Homo sapiens.

RYR1 has a predicted functional interaction (classifier score) with CACNA1S (0.88), RYR2 (0.97).